MapMan bin: Chromatin organisation > nucleosome remodeling > INO80 chromatin remodeling complex > component IES2
Species: Zostera marina
Database: MapMan bin assignment (PLAZA 5.0)
Identifier: 12.4.3.5
Parent bin: Chromatin organisation > nucleosome remodeling > INO80 chromatin remodeling complex

Genes assigned to this bin (3):
- Zosma01g27580
- Zosma02g03320
- Zosma02g23890
